Fatty acid degradation - Erysipelothrix enhydrae
KEGG pathway eeh00071
Organism: Erysipelothrix enhydrae (Prokaryotes > Bacteria > other Bacillota > Erysipelothrix)
Genes are placed on KEGG's reference pathway by orthology. The organism may not use every step.
Only part of this genome's gene assignments is listed here.
Class: Metabolism > Lipid metabolism

Reactions:
Primary alcohol <=> Aldehyde. Primary alcohol + NAD+ <=> Aldehyde + NADH + H+ (R00623, EC 1.1.1.1). Catalysed by acetaldehyde dehydrogenase / alcohol dehydrogenase: adhE (LLS04_01520).
